Flagellar assembly - Cohnella abietis
KEGG pathway cohn02040
Organism: Cohnella abietis (Prokaryotes > Bacteria > Bacilli > Cohnella)
The steps and any description are KEGG's general ones. This genome's genes are matched to them by orthology.
Class: Cellular Processes > Cell motility

Genes
* fliE (KCTCHS21_38420): flagellar hook-basal body complex protein FliE [K02408]
* fliF (KCTCHS21_38410): flagellar M-ring protein [K02409]
* fliG (KCTCHS21_38400): flagellar motor switch protein FliG [K02410]
* KCTCHS21_38390: hypothetical protein [K02411]
* KCTCHS21_38380: EscN/YscN/HrcN family type III secretion system ATPase [K02412; EC 7.4.2.8]
* KCTCHS21_38370: hypothetical protein [K02413]
* KCTCHS21_38350: hypothetical protein [K02414]
* KCTCHS21_38300: hypothetical protein [K02415]
* fliM (KCTCHS21_38290): flagellar motor switch protein FliM [K02416]
* KCTCHS21_38280: flagellar motor switch phosphatase FliY [K02417]
* KCTCHS21_38260: hypothetical protein [K02418]
* fliP (KCTCHS21_38250): flagellar biosynthetic protein FliP [K02419]
* fliQ (KCTCHS21_38240): flagellar biosynthetic protein FliQ [K02420]
* fliR (KCTCHS21_38230): flagellar biosynthetic protein FliR [K02421]
* flhA (KCTCHS21_38210): flagellar biosynthesis protein FlhA [K02400]
* flhB (KCTCHS21_38220): flagellar biosynthetic protein FlhB [K02401]
* KCTCHS21_38440: flagellar basal body rod protein FlgB [K02387]
* flgC (KCTCHS21_38430): flagellar basal-body rod protein FlgC [K02388]
* KCTCHS21_38340: hypothetical protein [K02389]
* flgG_1 (KCTCHS21_38320): flagellar basal-body rod protein FlgG [K02390]
* KCTCHS21_56000: flagellar basal-body rod protein FlgF [K02391]
* flgG_2 (KCTCHS21_55990): flagellar basal-body rod protein FlgG [K02392]
* flgK (KCTCHS21_55490): flagellar hook-associated protein 1 [K02396]
* flgL (KCTCHS21_55480): flagellar hook-associated protein FlgL [K02397]
* KCTCHS21_55420: flagellin [K02406]
* KCTCHS21_55430: flagellin [K02406]
* hag (KCTCHS21_55440): flagellin [K02406]
* KCTCHS21_27240: hypothetical protein [K02407]
* KCTCHS21_58230: hypothetical protein [K02407]
* fliS (KCTCHS21_55390): flagellar protein FliS [K02422]
* KCTCHS21_01880: flagellar motor protein MotA [K02556]
* KCTCHS21_01870: flagellar motor protein MotB [K02557]
* KCTCHS21_55510: hypothetical protein [K02398]
* KCTCHS21_12790: amino acid ABC transporter substrate-binding protein [K02424]
* sigA (KCTCHS21_41150): RNA polymerase sigma factor SigA [K03086]
* sigD (KCTCHS21_38120): RNA polymerase sigma-D factor [K02405]
